A KEGG organism pathway
Organism: Mycolicibacterium sediminis (Prokaryotes > Bacteria > Actinomycetota > Mycolicibacterium)
Genes are placed on KEGG's reference pathway by orthology. The organism may not use every step.

[Reactions]
* 2,5-Dioxopentanoate => 2-Oxoglutarate. 2,5-Dioxopentanoate + NADP+ + H2O <=> 2-Oxoglutarate + NADPH + H+ (R00264, EC 1.2.1.26). Catalysed by 2,5-dioxopentanoate dehydrogenase: MSEDJ_03330.
* cis-4-Hydroxy-D-proline => 1-Pyrroline-4-hydroxy-2-carboxylate. cis-4-Hydroxy-D-proline + Oxygen <=> 1-Pyrroline-4-hydroxy-2-carboxylate + Hydrogen peroxide (R04221, EC 1.4.3.3). Catalysed by D-amino-acid oxidase: MSEDJ_31530.
* D-Arginine => D-Ornithine. D-Arginine + H2O <=> D-Ornithine + Urea (R02458, EC 3.5.3.10). Catalysed by guanidinobutyrase / D-arginase: speB_1 (MSEDJ_09660), speB_3 (MSEDJ_47630).
* D-Ornithine => 5-Amino-2-oxopentanoic acid. D-Ornithine + H2O + Oxygen <=> 5-Amino-2-oxopentanoic acid + Ammonia + Hydrogen peroxide (R02457, EC 1.4.3.3). Catalysed by D-amino-acid oxidase: MSEDJ_31530.
* D-Arginine => 5-Guanidino-2-oxopentanoate. D-Arginine + H2O + Oxygen <=> 5-Guanidino-2-oxopentanoate + Ammonia + Hydrogen peroxide (R02923, EC 1.4.3.3). Catalysed by D-amino-acid oxidase: MSEDJ_31530.
* L-Alanine <=> D-Alanine (R00401, EC 5.1.1.1). Catalysed by alanine racemase: alr (MSEDJ_24890).
* D-Alanine => D-Alanyl-D-alanine. ATP + 2 D-Alanine <=> ADP + Orthophosphate + D-Alanyl-D-alanine (R01150, EC 6.3.2.4). Catalysed by D-alanine-D-alanine ligase: MSEDJ_27570, ddl (MSEDJ_33500).
* D-Glutamine => D-Glutamate. D-Glutamine + H2O <=> D-Glutamate + Ammonia (R01579, EC 3.5.1.2). Catalysed by glutaminase: MSEDJ_51880; phosphoribosylformylglycinamidine synthase subunit PurQ / glutaminase: purQ (MSEDJ_00790).
* D-Glutamate => UDP-N-acetylmuramoyl-L-alanyl-D-glutamate. ATP + UDP-N-acetylmuramoyl-L-alanine + D-Glutamate <=> ADP + Orthophosphate + UDP-N-acetylmuramoyl-L-alanyl-D-glutamate (R02783, EC 6.3.2.9). Catalysed by UDP-N-acetylmuramoylalanine--D-glutamate ligase: murD (MSEDJ_37830).
* L-Glutamate <=> D-Glutamate (R00260, EC 5.1.1.3). Catalysed by glutamate racemase: MSEDJ_30470.
* D-Phenylalanine => Phenylpyruvate. D-Phenylalanine + H2O + Quinone <=> Phenylpyruvate + Ammonia + Hydroquinone (R01374, EC 1.4.5.1). Catalysed by D-amino-acid dehydrogenase: MSEDJ_08940.
* D-Cysteine => Pyruvate. D-Cysteine + H2O <=> Hydrogen sulfide + Ammonia + Pyruvate (R01874, EC 4.4.1.15). Catalysed by D-cysteine desulfhydrase: MSEDJ_10470.
* D-Proline => 1-Pyrroline-2-carboxylate. D-Proline + Oxygen <=> 1-Pyrroline-2-carboxylate + Hydrogen peroxide (R02894, EC 1.4.3.3). Catalysed by D-amino-acid oxidase: MSEDJ_31530.
* LL-2,6-Diaminoheptanedioate <=> meso-2,6-Diaminoheptanedioate (R02735, EC 5.1.1.7). Catalysed by diaminopimelate epimerase: dapF (MSEDJ_35630).
* meso-2,6-Diaminoheptanedioate => L-Lysine. meso-2,6-Diaminoheptanedioate <=> L-Lysine + CO2 (R00451, EC 4.1.1.20). Catalysed by diaminopimelate decarboxylase: lysA_1 (MSEDJ_41570), lysA_2 (MSEDJ_52180).

The pathway described above: D-Amino acid metabolism - Mycolicibacterium sediminis
KEGG pathway msei00470
Class: Metabolism > Metabolism of other amino acids
